Ether lipid biosynthesis in Chrysolophus pictus

Class: Glycerolipid metabolism. Proteins placed by automatic annotation (unreviewed entries).

Member: alkylglycerone-phosphate synthase (EC 2.5.1.26). Genes: ENSCPIG00010012283.1 (A0A8C3LVI7)
  a long chain fatty alcohol + a 1-acylglycerone 3-phosphate = a 1-O-alkylglycerone 3-phosphate + a long-chain fatty acid + H(+) [RHEA:36171]
Member: alkylglycerone-phosphate synthase (EC 2.5.1.26). Genes: ENSCPIG00010012283.1 (A0A8C3LU68)
  a long chain fatty alcohol + a 1-acylglycerone 3-phosphate = a 1-O-alkylglycerone 3-phosphate + a long-chain fatty acid + H(+) [RHEA:36171]
  1-hexadecanoylglycerone 3-phosphate + hexadecan-1-ol = 1-O-hexadecylglycerone 3-phosphate + hexadecanoate + H(+) [RHEA:40659]
  1-hexadecanoylglycerone 3-phosphate + a long-chain fatty acid = a 1-acylglycerone 3-phosphate + hexadecanoate [RHEA:40727]
Member: alkylglycerone-phosphate synthase (EC 2.5.1.26). Genes: ENSCPIG00010012283.1 (A0A8C3LU22)
  a long chain fatty alcohol + a 1-acylglycerone 3-phosphate = a 1-O-alkylglycerone 3-phosphate + a long-chain fatty acid + H(+) [RHEA:36171]
  1-hexadecanoylglycerone 3-phosphate + a long-chain fatty acid = a 1-acylglycerone 3-phosphate + hexadecanoate [RHEA:40727]
  1-hexadecanoylglycerone 3-phosphate + hexadecan-1-ol = 1-O-hexadecylglycerone 3-phosphate + hexadecanoate + H(+) [RHEA:40659]
